MapMan bin: Carbohydrate metabolism > plastidial glycolysis > ATP-dependent phosphofructokinase
Species: Elaeis guineensis
Database: MapMan bin assignment (PLAZA 5.0)
Identifier: 3.12.1
Parent bin: Carbohydrate metabolism > plastidial glycolysis

Genes assigned to this bin (3):
- p5.00_sc00001_p0928
- p5.00_sc00049_p0015
- p5.00_sc00054_p0119
